# Protein modification > glycosylation > N-linked glycosylation > complex N-glycan maturation > alpha-1,3-fucosyltransferase

Organism: Lotus japonicus
Source: MapMan bin assignment (PLAZA 5.0)

Genes assigned to this bin (1):
- Lj4g0026387

Identifier: 18.1.1.6.8
Parent bin: Protein modification > glycosylation > N-linked glycosylation > complex N-glycan maturation
